A KEGG organism pathway
Organism: Streptococcus troglodytae (Prokaryotes > Bacteria > Bacilli > Streptococcus)
The steps and any description are KEGG's general ones. This genome's genes are matched to them by orthology.

[Reaction sequence 1 (genes listed for only part of it)]
(1) D-Glucose 1-phosphate => UDP-glucose. UTP + D-Glucose 1-phosphate <=> Diphosphate + UDP-glucose (R00289, EC 2.7.7.9). Catalysed by UTP--glucose-1-phosphate uridylyltransferase: SRT_17840.
(2) UDP-glucose => Amylose. Reaction R00292. No gene is listed for this step.
(3) From the substrate of step 1: D-Glucose 1-phosphate => ADP-glucose. ATP + D-Glucose 1-phosphate <=> Diphosphate + ADP-glucose (R00948, EC 2.7.7.27). Catalysed by glucose-1-phosphate adenylyltransferase: glgC (SRT_05780), glgD (SRT_05790).
(4) ADP-glucose => Amylose. ADP-glucose + Amylose <=> ADP + Amylose (R02421, EC 2.4.1.21). Catalysed by starch synthase: glgA (SRT_05800).
(5) Amylose <=> Starch (R02110, EC 2.4.1.18). Catalysed by 1,4-alpha-glucan branching enzyme: glgB (SRT_05770).

[Reaction sequence 2]
(1) Starch => D-Glucose 1-phosphate. Starch + Orthophosphate <=> Amylose + D-Glucose 1-phosphate (R02111, EC 2.4.1.1). Catalysed by glycogen phosphorylase: glgP (SRT_05550), phsG (SRT_05810); 4-alpha-glucanotransferase: SRT_05540; pullulanase: pulA (SRT_05760).
(2) D-Glucose 1-phosphate <=> D-Glucose 6-phosphate (R08639, EC 5.4.2.2). Catalysed by phosphoglucomutase: pgm (SRT_09600).

[Further reactions]
* D-Glucose => D-Glucose 6-phosphate. ATP + D-Glucose <=> ADP + D-Glucose 6-phosphate (R00299, EC 2.7.1.2). Catalysed by glucokinase: SRT_15760.
* D-Glucose 6-phosphate <=> D-Fructose 6-phosphate (R00771, EC 5.3.1.9). Catalysed by glucose-6-phosphate isomerase: pgi (SRT_17980).
* alpha,alpha'-Trehalose 6-phosphate => D-Glucose + D-Glucose 6-phosphate. H2O + alpha,alpha'-Trehalose 6-phosphate <=> D-Glucose + D-Glucose 6-phosphate (R00837, EC 3.2.1.93). Catalysed by trehalose-6-phosphate hydrolase: treA (SRT_19540).
* alpha,alpha-Trehalose => alpha,alpha'-Trehalose 6-phosphate. alpha,alpha-Trehalose + Protein N(pi)-phospho-L-histidine <=> alpha,alpha'-Trehalose 6-phosphate + Protein histidine (R02780, EC 2.7.1.201). Catalysed by trehalose PTS system EIIBC or EIIBCA component: SRT_19550.
* Cellobiose => 6-Phospho-beta-D-glucosyl-(1,4)-D-glucose. Protein N(pi)-phospho-L-histidine + Cellobiose <=> Protein histidine + 6-Phospho-beta-D-glucosyl-(1,4)-D-glucose (R11172, EC 2.7.1.205). Catalysed by cellobiose PTS system EIIC component: SRT_01700, SRT_06080.
* 6-Phospho-beta-D-glucosyl-(1,4)-D-glucose => D-Glucose 6-phosphate + D-Glucose. 6-Phospho-beta-D-glucosyl-(1,4)-D-glucose + H2O <=> D-Glucose + D-Glucose 6-phosphate (R00839, EC 3.2.1.86). Catalysed by 6-phospho-beta-glucosidase: arb (SRT_09370), SRT_11130, SRT_11140.
* Starch <=> Dextrin + Maltose (R02112, EC 3.2.1.1). Catalysed by alpha-amylase: amyA (SRT_05300).
* Maltose => Maltose 6'-phosphate. Protein N(pi)-phospho-L-histidine + Maltose <=> Protein histidine + Maltose 6'-phosphate (R04111, EC 2.7.1.208). Catalysed by maltose PTS system EIICB or EIICBA component: ptsG (SRT_19610), exp5-2 (SRT_19620).
* Maltose 6'-phosphate => Maltose. Maltose 6'-phosphate + H2O <=> Maltose + Orthophosphate (R10486, EC 3.1.3.90). Catalysed by maltose 6'-phosphate phosphatase: SRT_19600.
* Maltose => D-Glucose + Amylose. Amylose + n D-Glucose <=> n Maltose (R05196, EC 2.4.1.25). Catalysed by 4-alpha-glucanotransferase: SRT_05540.
* Maltodextrin => Maltose. Maltodextrin + H2O <=> Maltose (R11262, EC 3.2.1.1). Catalysed by alpha-amylase: amyA.
* Sucrose => D-Glucose + D-Fructose. Sucrose + H2O <=> D-Fructose + D-Glucose (R00801, EC 3.2.1.26). Catalysed by beta-fructofuranosidase: scrB (SRT_03120).
* D-Fructose => D-Fructose 6-phosphate. ATP + D-Fructose <=> ADP + D-Fructose 6-phosphate (R00760, EC 2.7.1.4). Catalysed by fructokinase: scrK.2 (SRT_03140).
* Sucrose <=> D-Fructose + D-Glucose 1-phosphate. Sucrose + Orthophosphate <=> D-Fructose + D-Glucose 1-phosphate (R00803, EC 2.4.1.7). Catalysed by sucrose phosphorylase: gtfA (SRT_12660).
* Sucrose => Sucrose 6-phosphate. Sucrose + Protein N(pi)-phospho-L-histidine <=> Sucrose 6-phosphate + Protein histidine (R00811, EC 2.7.1.211). Catalysed by sucrose PTS system EIIBCA or EIIBC component: scrA (SRT_03130).
* Sucrose 6-phosphate => D-Fructose + D-Glucose 6-phosphate. Sucrose 6-phosphate + H2O <=> D-Fructose + D-Glucose 6-phosphate (R03921, EC 3.2.1.26). Catalysed by beta-fructofuranosidase: scrB.
* Sucrose => D-Fructose + Dextran. Sucrose + Dextran <=> D-Fructose + Dextran (R02120, EC 2.4.1.5). Catalysed by dextransucrase: gtfC (SRT_10260), gtfB (SRT_10270), gtfD (SRT_11870).
* Dextran <=> Isomaltose (R11309, EC 3.2.1.11). Catalysed by dextranase: SRT_19570.
* Sucrose => (2,1-beta-D-Fructosyl)n + D-Glucose. Sucrose + (2,1-beta-D-Fructosyl)n <=> D-Glucose + (2,1-beta-D-Fructosyl)n (R04194, EC 2.4.1.9). Catalysed by inulosucrase: SRT_19150.

This pathway is Starch and sucrose metabolism - Streptococcus troglodytae.
KEGG pathway strg00500
Class: Metabolism > Carbohydrate metabolism

[Modules complete in this genome]
* Glycogen degradation, glycogen => glucose-6P (M00855)
* Glycogen biosynthesis, glucose-1P => glycogen/starch (M00854)
